Organism: Sediminibacillus albus. Proteins placed by automatic annotation (unreviewed entries).

Sub-pathway: dimethylallyl diphosphate from (2E)-4-hydroxy-3-methylbutenyl diphosphate
Step 1 of 1: 4-hydroxy-3-methylbut-2-enyl diphosphate reductase (EC 1.17.7.4). Genes: ispH (SAMN05216243_3496, A0A1G9CRC3)
  dimethylallyl diphosphate + 2 oxidized [2Fe-2S]-[ferredoxin] + H2O = (2E)-4-hydroxy-3-methylbut-2-enyl diphosphate + 2 reduced [2Fe-2S]-[ferredoxin] + 2 H(+) [RHEA:24825]
  isopentenyl diphosphate + 2 oxidized [2Fe-2S]-[ferredoxin] + H2O = (2E)-4-hydroxy-3-methylbut-2-enyl diphosphate + 2 reduced [2Fe-2S]-[ferredoxin] + 2 H(+) [RHEA:24488]

Pathway: dimethylallyl diphosphate biosynthesis (isoprenoid biosynthesis) in Sediminibacillus albus.
